158841.3 (emmamglass/ProbioticsAndWomensHealth): Folate biosynthesis
Organism: Leminorella richardii
15 reactions and 17 genes.
The model file names no subsystems; reactions are grouped by the subsystem or pathway that their identifiers have in BiGG, VMH, KEGG or MetaCyc, so a group may be only a fragment of its pathway.
Identifiers like lpv:HYN51_03000 are KEGG genes, often of other species, which seem to stand in for this genome's matching genes.

- H2O + GTP → 8-amino-2,12,12-trihydroxy-4,4a,5a,6,9,10,11,11a,12,12a-decahydro-[1,3,2]dioxaphosphinino[4',5':5,6]pyrano[3,2-g]pteridine 2-oxide + PPi + H+ in the cytosol. Molybdenum Cofactor Biosynthesis Protein 1 (EC 4.1.99.18), encoded by lpv:HYN51_03000 or dfi:AXF13_03300 or mtuh:I917_06110.
- L-Glutamine + Chorismate ⇌ ADC + L-Glutamate in the cytosol. Aminodeoxychorismate Synthase (EC 2.6.1.85), encoded by hco:LOKO_02855 or lri:NCTC12151_01284 or lri:NCTC12151_01283 or rha:RHA1_ro06665.
- ATP + L-Glutamate + Dihydropteroate → ADP + Phosphate + H+ + Dihydrofolate in the cytosol. 7,8-dihydrofolate synthetase (EC 6.3.2.12, 6.3.2.17), encoded by lri:NCTC12151_02323.
- ADC → Pyruvate + H+ + ABEE in the cytosol. Aminodeoxychorismate Lyase (EC 4.1.3.38), encoded by lri:NCTC12151_01283.
- ABEE + 2-Amino-4-hydroxy-6-hydroxymethyl-7-8-dihydropteridinediphosphate → Dihydropteroate + PPi in the cytosol. (2-amino-4-hydroxy-7,8-dihydropteridin-6-yl)methyl-diphosphate:4-aminobenzoate 2-amino-4-hydroxydihydropteridine-6-methenyltransferase (EC 2.5.1.15), encoded by lri:NCTC12151_03054.
- 6-hydroxymethyl dihydropterin + ABEE ⇌ H2O + Dihydropteroate in the cytosol. 2-Amino-4-hydroxy-6-hydroxymethyl-7,8-dihydropteridine:4- (EC 2.5.1.15), encoded by lri:NCTC12151_03054.
- H2O + GTP → Formamidopyrimidine nucleoside triphosphate + H+ in the cytosol. Gtp 8,9-Hydrolase (EC 3.5.4.16), encoded by ruk:A4V00_00365 or lri:NCTC12151_02101.
- H2O + Formamidopyrimidine nucleoside triphosphate ⇌ 2,5-Diaminopyrimidine nucleoside triphosphate + Formate + H+ in the cytosol. Formamidopyrimidine Nucleoside Triphosphate Amidohydrolase (EC 3.5.4.16), encoded by ruk:A4V00_00365 or lri:NCTC12151_02101.
- 2,5-Diaminopyrimidine nucleoside triphosphate ⇌ 2,5-Diamino-6-(5'-triphosphoryl-3',4'-trihydroxy-2'-oxopentyl)- amino-4-oxopyrimidine in the cytosol. 2,5-Diaminopyrimidine Nucleoside Triphosphate Mutase (EC 3.5.4.16), encoded by ruk:A4V00_00365 or lri:NCTC12151_02101.
- 2,5-Diamino-6-(5'-triphosphoryl-3',4'-trihydroxy-2'-oxopentyl)- amino-4-oxopyrimidine → H2O + 7,8-Dihydroneopterin 3'-triphosphate in the cytosol. 2-Amino-4-Hydroxy-6-(Erythro-1,2,3-Trihydroxypropyl) Dihydropteridine Triphosphate Hydrolase (EC 3.5.4.16), encoded by ruk:A4V00_00365 or lri:NCTC12151_02101.
- 7,8-Dihydroneopterin 3'-triphosphate + H2O → Dihydroneopterin phosphate + PPi + H+ in the cytosol. Dihydroneopterin triphosphate pyrophosphatase (EC 3.6.1.-, 3.6.1.67), encoded by lri:NCTC12151_02007.
- 3 H2O + 7,8-Dihydroneopterin 3'-triphosphate → Dihydroneopterin + 3 Phosphate + 2 H+ in the cytosol. 2-Amino-4-Hydroxy-6-(Erythro-1,2,3-Trihydroxypropyl) Dihydropteridine Triphosphate Phosphohydrolase (Alkaline Optimum) (EC 3.1.3.1), encoded by llm:llmg_1854 or lri:NCTC12151_01236.
- Dihydroneopterin ⇌ Glycolaldehyde + 6-hydroxymethyl dihydropterin in the cytosol. Dihydroneopterin Aldolase (EC 4.1.2.25), encoded by lri:NCTC12151_02792.
- ATP + 6-hydroxymethyl dihydropterin ⇌ AMP + 2 H+ + 2-Amino-4-hydroxy-6-hydroxymethyl-7-8-dihydropteridinediphosphate in the cytosol. 2-amino-4-hydroxy-6-hydroxymethyldihydropteridine diphosphokinase (EC 2.7.6.3), encoded by lri:NCTC12151_00938.
- 2-amino-4-oxo-4,7-dihydro-3H-pyrrolo[2,3-d]pyrimidine-5-carboxylate + ATP + NH3 → 7-Cyano-7-deazaguanine + H2O + ADP + Phosphate + H+ in the cytosol. 7-carboxy-7-carbaguanine:ammonia ligase (ADP-forming) (EC 6.3.4.20), encoded by lri:NCTC12151_02329.

Genes: lpv:HYN51_03000, dfi:AXF13_03300, mtuh:I917_06110, hco:LOKO_02855, lri:NCTC12151_01284, lri:NCTC12151_01283, rha:RHA1_ro06665, lri:NCTC12151_02007, llm:llmg_1854, lri:NCTC12151_01236, lri:NCTC12151_03054, ruk:A4V00_00365, lri:NCTC12151_02101, lri:NCTC12151_02329, lri:NCTC12151_02792, lri:NCTC12151_02323, lri:NCTC12151_00938